DNA damage response > nucleotide excision repair (NER)
Chara braunii, MapMan bin assignment (PLAZA 5.0)

Identifier: 14.6
Parent bin: DNA damage response
Child terms with annotated genes: DNA damage response > nucleotide excision repair (NER) > global genome nucleotide excision repair (GG-NER) (4); DNA damage response > nucleotide excision repair (NER) > transcription-coupled nucleotide excision repair (TC-NER) (4); DNA damage response > nucleotide excision repair (NER) > multi-functional TFIIh complex (13); DNA damage response > nucleotide excision repair (NER) > XPF-ERCC1 DNA repair endonuclease complex (2); DNA damage response > nucleotide excision repair (NER) > DNA repair endonuclease (XPG) (1)

DNA damage response > nucleotide excision repair (NER) > global genome nucleotide excision repair (GG-NER) (4):
CBR_g19725, CBR_g22343, CBR_g3816, CBR_g38498

DNA damage response > nucleotide excision repair (NER) > transcription-coupled nucleotide excision repair (TC-NER) (4):
CBR_g4873, CBR_g39569, CBR_g39181, CBR_g19448

DNA damage response > nucleotide excision repair (NER) > multi-functional TFIIh complex (13):
CBR_g37868, CBR_g51826, CBR_g44575, CBR_g21234, CBR_g47089, CBR_g663, CBR_g45762, CBR_g3032, CBR_g34305, CBR_g29551, CBR_g28523, CBR_g36358, CBR_g45648

DNA damage response > nucleotide excision repair (NER) > XPF-ERCC1 DNA repair endonuclease complex (2):
CBR_g69645, CBR_g4857

DNA damage response > nucleotide excision repair (NER) > DNA repair endonuclease (XPG) (1):
CBR_g74695
